# Folate transport and metabolism - Mycolicibacterium gilvum PYR-GCK
KEGG pathway mgi04981
Organism: Mycolicibacterium gilvum PYR-GCK (Prokaryotes > Bacteria > Actinomycetota > Mycolicibacterium)
The steps and any description are KEGG's general ones. This genome's genes are matched to them by orthology.
Class: Organismal Systems > Digestive system

Genes
* Mflv_1896: 5-formyltetrahydrofolate cyclo-ligase [K01934; EC 6.3.3.2]
* Mflv_4006: Dihydrofolate reductase [K00287; EC 1.5.1.3]
* Mflv_2060: serine hydroxymethyltransferase [K00600; EC 2.1.2.1]
* Mflv_4007: thymidylate synthase [K00560; EC 2.1.1.45]
* Mflv_3053: methionine synthase (B12-dependent) [K00548; EC 2.1.1.13]
